Vesicle trafficking > anterograde trafficking > vesicle tethering > TRAPP-I tethering complex > component *(TRAPPC4/TRS23)
Solanum tuberosum, MapMan bin assignment (Mercator4 v7, UniTato)

Identifier: 22.1.3.1.4
Parent bin: Vesicle trafficking > anterograde trafficking > vesicle tethering > TRAPP-I tethering complex

Genes assigned to this bin (1):
- Soltu.DM.01G040580
